UMP biosynthesis via de novo pathway in Thioalkalivibrio versutus

Class: Pyrimidine metabolism. Proteins placed by automatic annotation (unreviewed entries).

Sub-pathway: (S)-dihydroorotate from bicarbonate
Step 1 of 3: carbamoyl-phosphate synthase (glutamine-hydrolyzing) (EC 6.3.5.5); glutaminase (EC 3.5.1.2). Genes: carA (TVD_03530, A0A0G3FZS0)
  hydrogencarbonate + L-glutamine + 2 ATP + H2O = carbamoyl phosphate + L-glutamate + 2 ADP + phosphate + 2 H(+) [RHEA:18633]
  L-glutamine + H2O = L-glutamate + NH4(+) [RHEA:15889]
Step 1 of 3: carbamoyl-phosphate synthase (glutamine-hydrolyzing) (EC 6.3.5.5); carbamoyl-phosphate synthase (ammonia) (EC 6.3.4.16). Genes: carB (TVD_03535, A0A0G3G6K1)
  hydrogencarbonate + L-glutamine + 2 ATP + H2O = carbamoyl phosphate + L-glutamate + 2 ADP + phosphate + 2 H(+) [RHEA:18633]
  hydrogencarbonate + NH4(+) + 2 ATP = carbamoyl phosphate + 2 ADP + phosphate + 2 H(+) [RHEA:18029]
Step 2 of 3: aspartate carbamoyltransferase (EC 2.1.3.2). Genes: pyrB (TVD_12680, A0A0G3G739)
  carbamoyl phosphate + L-aspartate = N-carbamoyl-L-aspartate + phosphate + H(+) [RHEA:20013]
Step 3 of 3: dihydroorotase (EC 3.5.2.3). Genes: pyrC (TVD_06970, A0A0G3G8J0)
  (S)-dihydroorotate + H2O = N-carbamoyl-L-aspartate + H(+) [RHEA:24296]

Sub-pathway: UMP from orotate
Step 1 of 2: orotate phosphoribosyltransferase (EC 2.4.2.10). Genes: pyrE (TVD_13735, A0A0G3G7J9)
  orotidine 5'-phosphate + diphosphate = orotate + 5-phospho-alpha-D-ribose 1-diphosphate [RHEA:10380]
Step 2 of 2: orotidine-5'-phosphate decarboxylase (EC 4.1.1.23). Genes: pyrF (TVD_06540, A0A0G3G1F2)
  orotidine 5'-phosphate + H(+) = UMP + CO2 [RHEA:11596]

Not placed at a step:
Member. Genes: pyrD (TVD_12980, A0A0G3G774)
  (S)-dihydroorotate + A = orotate + AH2 [RHEA:18073]
Other members. Genes: TVD_13780 (A0A0G3G9Z8)
